Pantothenate and CoA biosynthesis - Psychromicrobium lacuslunae
KEGG pathway ari00770
Organism: Psychromicrobium lacuslunae (Prokaryotes > Bacteria > Actinomycetota > Psychromicrobium)
Genes are placed on KEGG's reference pathway by orthology. The organism may not use every step.
Class: Metabolism > Metabolism of cofactors and vitamins

[Coenzyme A biosynthesis, pantothenate => CoA (module M00120, complete in this genome)]
Step 1: Pantothenate => D-4'-Phosphopantothenate. ATP + Pantothenate <=> ADP + D-4'-Phosphopantothenate (R03018, EC 2.7.1.33). Catalysed by type I pantothenate kinase: UM93_09435.
Step 2: D-4'-Phosphopantothenate => (R)-4'-Phosphopantothenoyl-L-cysteine. CTP + D-4'-Phosphopantothenate + L-Cysteine <=> CMP + Diphosphate + (R)-4'-Phosphopantothenoyl-L-cysteine (R04231, EC 6.3.2.5). Catalysed by phosphopantothenoylcysteine decarboxylase / phosphopantothenate---cysteine ligase: UM93_04755.
Step 3: (R)-4'-Phosphopantothenoyl-L-cysteine => Pantetheine 4'-phosphate. (R)-4'-Phosphopantothenoyl-L-cysteine <=> Pantetheine 4'-phosphate + CO2 (R03269, EC 4.1.1.36). Catalysed by phosphopantothenoylcysteine decarboxylase / phosphopantothenate---cysteine ligase: UM93_04755.
Step 4: Pantetheine 4'-phosphate <=> Dephospho-CoA. ATP + Pantetheine 4'-phosphate <=> Diphosphate + Dephospho-CoA (R03035, EC 2.7.7.3). Catalysed by pantetheine-phosphate adenylyltransferase: UM93_06355.
Step 5: Dephospho-CoA => CoA. ATP + Dephospho-CoA <=> ADP + CoA (R00130, EC 2.7.1.24). Catalysed by dephospho-CoA kinase: coaE (UM93_03715).

[Pantothenate biosynthesis, valine/L-aspartate => pantothenate (module M00119, partly present)]
Step 1: L-Valine <=> 3-Methyl-2-oxobutanoic acid. L-Valine + 2-Oxoglutarate <=> 3-Methyl-2-oxobutanoic acid + L-Glutamate (R01214, EC 2.6.1.42). Catalysed by branched-chain amino acid aminotransferase: UM93_06470.
Step 2: 3-Methyl-2-oxobutanoic acid => 2-Dehydropantoate. 5,10-Methylenetetrahydrofolate + 3-Methyl-2-oxobutanoic acid + H2O <=> Tetrahydrofolate + 2-Dehydropantoate (R01226, EC 2.1.2.11). Catalysed by 3-methyl-2-oxobutanoate hydroxymethyltransferase: UM93_02965.
Step 3: 2-Dehydropantoate <=> (R)-Pantoate. Reaction R02472. No gene is listed for this step.
Step 4: New starting compound: L-Aspartate => beta-Alanine. L-Aspartate <=> beta-Alanine + CO2 (R00489, EC 4.1.1.11). Catalysed by aspartate 1-decarboxylase: UM93_11960.
Step 5: (R)-Pantoate + beta-Alanine => Pantothenate. ATP + (R)-Pantoate + beta-Alanine <=> AMP + Diphosphate + Pantothenate (R02473, EC 6.3.2.1). Catalysed by pantoate--beta-alanine ligase: UM93_14230.

[Further reactions]
- 3-Aminopropanal => beta-Alanine. 3-Aminopropanal + NAD+ + H2O <=> beta-Alanine + NADH + H+ (R00904, EC 1.2.1.3). Catalysed by aldehyde dehydrogenase (NAD+): UM93_05480.
- CoA + Apo-[acyl-carrier protein] => Acyl-carrier protein + Adenosine 3',5'-bisphosphate. CoA + Apo-[acyl-carrier protein] <=> Adenosine 3',5'-bisphosphate + Acyl-carrier protein (R01625, EC 2.7.8.7). Catalysed by holo-[acyl-carrier protein] synthase: UM93_09410.
- Pyruvate => (S)-2-Acetolactate. (S)-2-Acetolactate + CO2 <=> 2 Pyruvate (R00226, EC 2.2.1.6). Catalysed by acetolactate synthase I/II/III large subunit: UM93_16625, UM93_06530; acetolactate synthase I/III small subunit: UM93_06525.
- (S)-2-Acetolactate => (R)-2,3-Dihydroxy-3-methylbutanoate. (R)-2,3-Dihydroxy-3-methylbutanoate + NADP+ <=> (S)-2-Acetolactate + NADPH + H+ (R04439, EC 1.1.1.86). Catalysed by ketol-acid reductoisomerase: UM93_06520.
- (R)-2,3-Dihydroxy-3-methylbutanoate => 3-Methyl-2-oxobutanoic acid. (R)-2,3-Dihydroxy-3-methylbutanoate <=> 3-Methyl-2-oxobutanoic acid + H2O (R04441, EC 4.2.1.9). Catalysed by dihydroxy-acid dehydratase: UM93_06535.
- 3-Ureidopropionate => beta-Alanine. 3-Ureidopropionate + H2O <=> beta-Alanine + CO2 + Ammonia (R00905, EC 3.5.1.6). Catalysed by beta-ureidopropionase / N-carbamoyl-L-amino-acid hydrolase: UM93_08050.
- Pantetheine => Pantetheine 4'-phosphate. ATP + Pantetheine <=> ADP + Pantetheine 4'-phosphate (R02971, EC 2.7.1.33). Catalysed by type I pantothenate kinase: UM93_09435.
- N-((R)-Pantothenoyl)-L-cysteine => (R)-4'-Phosphopantothenoyl-L-cysteine. ATP + N-((R)-Pantothenoyl)-L-cysteine <=> ADP + (R)-4'-Phosphopantothenoyl-L-cysteine (R04391, EC 2.7.1.33). Catalysed by type I pantothenate kinase: UM93_09435.

[Modules complete in this genome]
- Valine/isoleucine biosynthesis, pyruvate => valine / 2-oxobutanoate => isoleucine (M00019)
- Coenzyme A biosynthesis, pantothenate => CoA (M00120)
